Organism: Oryza sativa ssp. japonica
Source: MapMan bin assignment (PLAZA 5.0)

Genes assigned to this bin (1):
- Os09g0485201

MapMan bin: Photosynthesis > photophosphorylation > photosystem I > PS-I complex > component PsaC
Identifier: 1.1.4.2.3
Parent bin: Photosynthesis > photophosphorylation > photosystem I > PS-I complex
